Selenoamino acid metabolism

Organism: Dictyostelium discoideum
Source: Reactome R-DDI-2408522; GO: obsolete selenocysteine metabolic process (GO:0016259)

Inferred computationally, by protein orthology, from the curated human pathway; names of forms and residue numbers follow that pathway's proteins.

PMID: 20812787

Part of: Amino acid and derivative metabolism
Child pathways:
- Selenocysteine synthesis
- Metabolism of ingested SeMet, Sec, MeSec into H2Se

Participating genes (sub-pathways included) (2): metK, selD